Organism: Arachis ipaensis

Inferred computationally, by protein orthology, from the curated rice pathway; names of forms and residue numbers follow that pathway's proteins.

Steps:

Reaction 1: zeaxanthin+O2->crocetin dialdehyde+hydroxy-beta-cyclocitral
Inputs: zeaxanthin + O2
Outputs: crocetin dialdehyde + hydroxy-beta-cyclocitral
Location: cytosol
Catalysed by: Homologues of zeaxanthin cleavage dioxygenase (LOC_OS10G08980.1)
Where:
  Homologues of zeaxanthin cleavage dioxygenase (LOC_OS10G08980.1) = any of Araip.WD1BB, Araip.RJ87T

Genes (2): Araip.RJ87T, Araip.WD1BB

Pathway: Crocetin biosynthesis
Plant Reactome R-AIP-1119404

Part of: Secondary metabolism